Oxidative phosphorylation in Moorena bouillonii PNG

Class: Energy metabolism. Proteins placed by automatic annotation (unreviewed entries).

Member: cytochrome-c oxidase (EC 7.1.1.9). Genes: BJP37_07975 (A0A1U7MZ42), BJP37_25545 (A0A1U7N7H2)
  4 Fe(II)-[cytochrome c] + O2 + 8 H(+)(in) = 4 Fe(III)-[cytochrome c] + 2 H2O + 4 H(+)(out) [RHEA:11436]
